# Exopolysaccharide biosynthesis - Chromobacterium sp. ATCC 53434
KEGG pathway chro00543
Organism: Chromobacterium sp. ATCC 53434 (Prokaryotes > Bacteria > Betaproteobacteria > Chromobacterium)
Genes are placed on KEGG's reference pathway by orthology. The organism may not use every step.
Class: Metabolism > Glycan biosynthesis and metabolism

Extracellular polysaccharides or exopolysaccharides (EPS) are diverse macromolecules synthesized by microorganisms and secreted into the surrounding environment. Major parts of biofilms for bacterial communities are formed by exopolysaccharides, such as colonic acid, alginate, Psl polysaccharide, poly-N-acetyl-glucosamine and vibrio polysaccharide. Other examples of EPSs include amylovoran and stewartan in plant-pathogenic bacteria, as well as industrially used xanthan.

Genes
  cysE (CXB49_20480): serine O-acetyltransferase [K00640; EC 2.3.1.30]
